Riboflavin biosynthesis in Helicocarpus griseus UAMH5409

Class: Cofactor biosynthesis. Proteins placed by automatic annotation (unreviewed entries).

Sub-pathway: 2-hydroxy-3-oxobutyl phosphate from D-ribulose 5-phosphate
Step 1 of 1: 3,4-dihydroxy-2-butanone-4-phosphate synthase (EC 4.1.99.12). Genes: AJ79_08708 (A0A2B7WQZ8)
  D-ribulose 5-phosphate = (2S)-2-hydroxy-3-oxobutyl phosphate + formate + H(+) [RHEA:18457]

Sub-pathway: riboflavin from 2-hydroxy-3-oxobutyl phosphate and 5-amino-6-(D-ribitylamino)uracil
Step 1 of 2: 6,7-dimethyl-8-ribityllumazine synthase (EC 2.5.1.78). Genes: AJ79_00155 (A0A2B7YCZ7)
  (2S)-2-hydroxy-3-oxobutyl phosphate + 5-amino-6-(D-ribitylamino)uracil = 6,7-dimethyl-8-(1-D-ribityl)lumazine + phosphate + 2 H2O + H(+) [RHEA:26152]
